One subsystem of Gut microbiome atlas model msp_1670, a genome-scale metabolic model of unclassified Anaeroplasmataceae (metagenomic species pangenome msp_1670): 10 reactions.
The model file names no subsystems; reactions are grouped by the subsystem or pathway that their identifiers have in BiGG, VMH, KEGG or MetaCyc, so a group may be only a fragment of its pathway.

1. N6-Acetyl-LL-2,6-diaminoheptanedioate amidohydrolase, EC 3.5.1.47
   H2O + N-acetyl-LL-2,6-diaminopimelate → Acetate + LL-2,6-Diaminopimelate  (cytosol)

2. N-Succinyl-LL-2,6-diaminoheptanedioate amidohydrolase, EC 3.5.1.18
   H2O + N-Succinyl-L-2,6-diaminopimelate ⇌ Succinate + LL-2,6-Diaminopimelate  (cytosol)

3. LL-2,6-Diaminoheptanedioate 2-epimerase, EC 5.1.1.7
   LL-2,6-Diaminopimelate ⇌ meso-2,6-Diaminopimelate  (cytosol)

4. UDP-N-acetylmuramoyl-L-alanyl-D-glutamate:meso-2,6-, EC 6.3.2.13
   ATP + meso-2,6-Diaminopimelate + UDP-N-acetylmuramoyl-L-alanyl-D-glutamate → ADP + Phosphate + H+ + UDP-N-acetylmuramoyl-L-alanyl-D-gamma-glutamyl-meso-2-6-diaminopimelate  (cytosol)

5. UDP-N-acetylmuramoyl-L-alanyl-D-glutamyl-meso-2,6-, EC 6.3.2.10, 6.3.2.15
   ATP + Ala-Ala + UDP-N-acetylmuramoyl-L-alanyl-D-gamma-glutamyl-meso-2-6-diaminopimelate → ADP + Phosphate + H+ + UDP-N-acetylmuramoyl-L-alanyl-D-glutamyl-6-carboxy-L-lysyl-D-alanyl- D-alanine  (cytosol)

6. LL-2,6-diaminoheptanedioate:2-oxoglutarate aminotransferase, EC 2.6.1.83
   2-Oxoglutarate + LL-2,6-Diaminopimelate → H2O + L-Glutamate + H+ + tetrahydrodipicolinate  (cytosol)

7. Acetyl-L,L-diaminopimelate aminotransferase, EC 2.6.1.-
   2-Oxoglutarate + N-acetyl-LL-2,6-diaminopimelate ⇌ L-Glutamate + L-2-Acetamido-6-oxopimelate  (cytosol)

8. Acetyl-CoA:L-2,3,4,5-tetrahydrodipicolinate N2-acetyltransferase, EC 2.3.1.89
   H2O + Acetyl-CoA + tetrahydrodipicolinate ⇌ CoA + L-2-Acetamido-6-oxopimelate  (cytosol)

9. 2,3,4,5-Tetrahydrodipicolinate:NAD+ oxidoreductase, EC 1.3.1.26
   NAD + tetrahydrodipicolinate ⇌ NADH + H+ + Dihydrodipicolinate  (cytosol)

10. 2,3,4,5-Tetrahydrodipicolinate:NADP+ oxidoreductase, EC 1.3.1.26
   NADP + tetrahydrodipicolinate ⇌ NADPH + H+ + Dihydrodipicolinate  (cytosol)

Subsystem: Lysine biosynthesis